A KEGG organism pathway
Organism: Mannheimia pernigra 17CN0883 (Prokaryotes > Bacteria > other Gammaproteobacteria > Mannheimia)
The steps and any description are KEGG's general ones. This genome's genes are matched to them by orthology.

Reaction sequence 1
1. 5-(2-Hydroxyethyl)-4-methylthiazole => 4-Methyl-5-(2-phosphooxyethyl)thiazole. ATP + 5-(2-Hydroxyethyl)-4-methylthiazole <=> ADP + 4-Methyl-5-(2-phosphooxyethyl)thiazole (R04448, EC 2.7.1.50). Catalysed by hydroxyethylthiazole kinase: thiM (HV560_04805).
2. New starting compound: 4-Amino-5-hydroxymethyl-2-methylpyrimidine => 4-Amino-2-methyl-5-(phosphooxymethyl)pyrimidine. ATP + 4-Amino-5-hydroxymethyl-2-methylpyrimidine <=> ADP + 4-Amino-2-methyl-5-(phosphooxymethyl)pyrimidine (R03471, EC 2.7.1.49). Catalysed by hydroxymethylpyrimidine kinase / phosphomethylpyrimidine kinase / thiamine-phosphate diphosphorylase: thiE (HV560_04790).
3. 4-Amino-2-methyl-5-(phosphooxymethyl)pyrimidine => 4-Amino-5-hydroxymethyl-2-methylpyrimidine diphosphate. ATP + 4-Amino-2-methyl-5-(phosphooxymethyl)pyrimidine <=> ADP + 4-Amino-5-hydroxymethyl-2-methylpyrimidine diphosphate (R04509, EC 2.7.4.7). Catalysed by hydroxymethylpyrimidine kinase / phosphomethylpyrimidine kinase / thiamine-phosphate diphosphorylase: thiE.
4. 4-Amino-5-hydroxymethyl-2-methylpyrimidine diphosphate + 4-Methyl-5-(2-phosphooxyethyl)thiazole => Thiamin monophosphate. 4-Amino-5-hydroxymethyl-2-methylpyrimidine diphosphate + 4-Methyl-5-(2-phosphooxyethyl)thiazole <=> Diphosphate + Thiamin monophosphate (R03223, EC 2.5.1.3). Catalysed by hydroxymethylpyrimidine kinase / phosphomethylpyrimidine kinase / thiamine-phosphate diphosphorylase: thiE.

Further reactions
  Adenylyl-[sulfur-carrier protein] => Thiocarboxy-[sulfur-carrier protein]. [Enzyme]-S-sulfanylcysteine + Adenylyl-[sulfur-carrier protein] + Reduced acceptor <=> AMP + Thiocarboxy-[sulfur-carrier protein] + [Enzyme]-cysteine + Acceptor (R07461, EC 2.8.1.4). Catalysed by tRNA uracil 4-sulfurtransferase: thiI (HV560_09485).
  4-Amino-5-hydroxymethyl-2-methylpyrimidine diphosphate + 2-(2-Carboxy-4-methylthiazol-5-yl)ethyl phosphate => Thiamin monophosphate. 4-Amino-5-hydroxymethyl-2-methylpyrimidine diphosphate + 2-(2-Carboxy-4-methylthiazol-5-yl)ethyl phosphate <=> Thiamin monophosphate + Diphosphate + CO2 (R10712, EC 2.5.1.3). Catalysed by hydroxymethylpyrimidine kinase / phosphomethylpyrimidine kinase / thiamine-phosphate diphosphorylase: thiE.
  Thiamin monophosphate => Thiamin diphosphate. ATP + Thiamin monophosphate <=> ADP + Thiamin diphosphate (R00617, EC 2.7.4.16). Catalysed by thiamine-monophosphate kinase: thiL (HV560_05465).
  Thiamin monophosphate => Thiamine. Thiamin monophosphate + H2O <=> Thiamine + Orthophosphate (R02135, EC 3.1.3.100). Catalysed by ribosome biogenesis GTPase / thiamine phosphate phosphatase: rsgA (HV560_00125).
  Thiamin diphosphate => Thiamin monophosphate. Thiamin diphosphate + H2O <=> Thiamin monophosphate + Orthophosphate (R00615, EC 3.6.1.-). Catalysed by ribosome biogenesis GTPase / thiamine phosphate phosphatase: rsgA.
  Thiamin diphosphate => Thiamin triphosphate. Thiamin diphosphate + ADP <=> Thiamin triphosphate + AMP (R11319, EC 2.7.4.3). Catalysed by adenylate kinase: adk (HV560_10175).
  D-Glyceraldehyde 3-phosphate + Pyruvate => 1-Deoxy-D-xylulose 5-phosphate. Pyruvate + D-Glyceraldehyde 3-phosphate <=> 1-Deoxy-D-xylulose 5-phosphate + CO2 (R05636, EC 2.2.1.7). Catalysed by 1-deoxy-D-xylulose-5-phosphate synthase: dxs (HV560_05150).
  [Enzyme]-cysteine + L-Cysteine => [Enzyme]-S-sulfanylcysteine. [Enzyme]-cysteine + L-Cysteine <=> [Enzyme]-S-sulfanylcysteine + L-Alanine (R07460, EC 2.8.1.7). Catalysed by cysteine desulfurase: HV560_06555.

Compounds on the reference map, across all species
NAD+; Pyridoxal phosphate; Pyruvate; Glycine; Thiamin diphosphate; L-Tyrosine; L-Cysteine; D-Glyceraldehyde 3-phosphate; Thiamine; Thiamin monophosphate; 4-Amino-5-hydroxymethyl-2-methylpyrimidine; Thiamine acetic acid; Thiamin triphosphate; Aminoimidazole ribotide; 5-(2-Hydroxyethyl)-4-methylthiazole; 4-Methyl-5-(2-phosphooxyethyl)thiazole; 4-Amino-2-methyl-5-(phosphooxymethyl)pyrimidine; 4-Amino-5-hydroxymethyl-2-methylpyrimidine diphosphate; Thiamine aldehyde; 1-Deoxy-D-xylulose 5-phosphate; Iminoglycine; Sulfur-carrier protein; [Enzyme]-cysteine; [Enzyme]-S-sulfanylcysteine; Adenylyl-[sulfur-carrier protein]; Thiocarboxy-[sulfur-carrier protein]; N-Formyl-4-amino-5-aminomethyl-2-methylpyrimidine; 2-[(2R,5Z)-2-Carboxy-4-methylthiazol-5(2H)-ylidene]ethyl phosphate; 2-(2-Carboxy-4-methylthiazol-5-yl)ethyl phosphate; 4-Amino-5-aminomethyl-2-methylpyrimidine; ADP-5-ethyl-4-methylthiazole-2-carboxylate

Name of this pathway: Thiamine metabolism - Mannheimia pernigra 17CN0883
KEGG pathway mpeg00730
Class: Metabolism > Metabolism of cofactors and vitamins

Modules complete in this genome
  Thiamine salvage pathway, HMP/HET => TMP (M00899)

Related pathways
  Glycolysis / Gluconeogenesis; Purine metabolism; Glycine, serine and threonine metabolism; Cysteine and methionine metabolism; Phenylalanine, tyrosine and tryptophan biosynthesis; Vitamin B6 metabolism
